# Salmonella infection - Passer montanus (Eurasian tree sparrow)
KEGG pathway pmoa05132
Organism: Passer montanus (Eurasian tree sparrow) (Eukaryotes > Animals > Birds > Passeriformes)
Projected from a reference pathway through KEGG orthologs, so not all of it need apply to this organism.
Class: Human Diseases > Infectious disease: bacterial

[Genes]
PODXL (120500031): podocalyxin isoform X1 [K06817]
PTPRC (120510496): receptor-type tyrosine-protein phosphatase [K06478; EC 3.1.3.48]
